Organism: Furfurilactobacillus rossiae DSM 15814. Proteins placed by automatic annotation (unreviewed entries).

Sub-pathway: FAD from FMN
Step 1 of 1: FAD synthase (EC 2.7.7.2); riboflavin kinase (EC 2.7.1.26). Genes: FD35_GL000131 (A0A0R1RQ29)
  FMN + ATP + H(+) = FAD + diphosphate [RHEA:17237]
  riboflavin + ATP = FMN + ADP + H(+) [RHEA:14357]

Pathway: FAD biosynthesis (cofactor biosynthesis) in Furfurilactobacillus rossiae DSM 15814.
